Methylglyoxal degradation in Ectopseudomonas guguanensis

Class: Secondary metabolite metabolism. Proteins placed by automatic annotation (unreviewed entries).

Sub-pathway: (R)-lactate from methylglyoxal
Step 1 of 2: lactoylglutathione lyase (EC 4.4.1.5). Genes: SAMN05216213_101438 (A0A1H0L057)
  (R)-S-lactoylglutathione = methylglyoxal + glutathione [RHEA:19069]
Step 2 of 2: hydroxyacylglutathione hydrolase (EC 3.1.2.6). Genes: gloB (SAMN05216213_103218, A0A1H0RAR4)
  an S-(2-hydroxyacyl)glutathione + H2O = a 2-hydroxy carboxylate + glutathione + H(+) [RHEA:21864]

Not placed at a step:
Other members. Genes: SAMN05216213_104149 (A0A1H0TG99)
